EMBL GEMs Bifidobacterium bombi DSM 19703: Murein Biosynthesis
Organism: Bifidobacterium bombi DSM 19703
3 reactions and 3 genes.
The model file names no subsystems; reactions are grouped by the subsystem or pathway that their identifiers have in BiGG, VMH, KEGG or MetaCyc, so a group may be only a fragment of its pathway.

1. Murein D,D-carboxypeptidase (murein5p3p) (periplasm), EC 3.4.16.4
   H2O + Two linked disacharide pentapeptide and tripeptide murein units (uncrosslinked, middle of chain) → D-Alanine + Two linked disacharide tetrapeptide and tripeptide murein units (uncrosslinked, middle of chain)  (periplasm)

2. Murein polymerizing transglycosylase
   2 Undecaprenyl-diphospho-N-acetylmuramoyl-(N-acetylglucosamine)-L-ala-D-glu-meso-2,6-diaminopimeloyl-D-ala-D-ala [cytosol] → 2 H+ [cytosol] + 2 Undecaprenyl diphosphate [cytosol] + Two linked disacharide pentapeptide murein units (uncrosslinked, middle of chain) [periplasm]
   Genes: WP_044086481.1 or WP_044087462.1 or WP_052377559.1

3. Murein crosslinking transpeptidase 1B:(A2pm->A2pm) (periplasm)
   Two linked disacharide pentapeptide murein units (uncrosslinked, middle of chain) → D-Alanyl-D-alanine + Two disacharide linked murein units, pentapeptide corsslinked tripeptide (A2pm->A2pm) (middle of chain)  (periplasm)

Genes: WP_044086481.1, WP_044087462.1, WP_052377559.1